A KEGG organism pathway
Organism: Kalymmatonema gypsitolerans (Prokaryotes > Bacteria > Cyanobacteriota > Kalymmatonema)
Projected from a reference pathway through KEGG orthologs, so not all of it need apply to this organism.
Only part of this genome's gene assignments is listed here.

Reactions
- Selenate => Adenylyl selenate. ATP + Selenate <=> Diphosphate + Adenylyl selenate (R04929, EC 2.7.7.4). Catalysed by sulfate adenylyltransferase: sat (NIES4073_56340).

Name of this pathway: Selenocompound metabolism - Kalymmatonema gypsitolerans
KEGG pathway scys00450
Class: Metabolism > Metabolism of other amino acids
